A KEGG organism pathway
Organism: Cyclonatronum proteinivorum (Prokaryotes > Bacteria > Balneolota > Cyclonatronum)
Projected from a reference pathway through KEGG orthologs, so not all of it need apply to this organism.

Reactions:
L-Tryptophan => L-Formylkynurenine. L-Tryptophan + Oxygen <=> L-Formylkynurenine (R00678, EC 1.13.11.11). Catalysed by tryptophan 2,3-dioxygenase: CYPRO_2603.
3-Hydroxyanthranilate => Cinnavalininate. 2 3-Hydroxyanthranilate + 4 Oxygen <=> Cinnavalininate + 2 Superoxide + 2 Hydrogen peroxide + 2 H+ (R02670, EC 1.11.1.21). Catalysed by catalase-peroxidase: CYPRO_3280.
Indole-3-acetaldehyde => Indole-3-acetate. Indole-3-acetaldehyde + NAD+ + H2O <=> Indole-3-acetate + NADH + H+ (R02678, EC 1.2.1.3). Catalysed by aldehyde dehydrogenase (NAD+): CYPRO_1155, CYPRO_2064.
3-Hydroxykynurenamine => 4,8-Dihydroxyquinoline. 3-Hydroxykynurenamine + Oxygen <=> 4,8-Dihydroxyquinoline + Ammonia + Hydrogen peroxide (R04907, EC 1.4.3.4). Catalysed by monoamine oxidase: CYPRO_0842.
2-Oxoadipate => Glutaryl-CoA. 2-Oxoadipate + CoA + NAD+ <=> Glutaryl-CoA + CO2 + NADH + H+ (R01933, EC 1.2.1.-). Catalysed by dihydrolipoyl dehydrogenase: CYPRO_0545; 2-oxoglutarate dehydrogenase E2 component (dihydrolipoamide succinyltransferase): CYPRO_0709.
Glutaryl-CoA => Crotonoyl-CoA. Glutaryl-CoA + Electron-transferring flavoprotein <=> Crotonoyl-CoA + Reduced electron-transferring flavoprotein + CO2 (R02488, EC 1.3.8.6). Catalysed by glutaryl-CoA dehydrogenase: CYPRO_2772.
Crotonoyl-CoA => (S)-3-Hydroxybutanoyl-CoA. (S)-3-Hydroxybutanoyl-CoA <=> Crotonoyl-CoA + H2O (R03026, EC 4.2.1.17). Catalysed by 3-hydroxyacyl-CoA dehydrogenase / enoyl-CoA hydratase / 3-hydroxybutyryl-CoA epimerase: CYPRO_0423.
(S)-3-Hydroxybutanoyl-CoA => Acetoacetyl-CoA. (S)-3-Hydroxybutanoyl-CoA + NAD+ <=> Acetoacetyl-CoA + NADH + H+ (R01975, EC 1.1.1.35). Catalysed by 3-hydroxyacyl-CoA dehydrogenase / enoyl-CoA hydratase / 3-hydroxybutyryl-CoA epimerase: CYPRO_0423.
Acetoacetyl-CoA => Acetyl-CoA. 2 Acetyl-CoA <=> CoA + Acetoacetyl-CoA (R00238, EC 2.3.1.9). Catalysed by acetyl-CoA C-acetyltransferase: CYPRO_0882.
5-Hydroxykynurenamine => 4,6-Dihydroxyquinoline. 5-Hydroxykynurenamine + H2O + Oxygen <=> 4,6-Dihydroxyquinoline + Ammonia + Hydrogen peroxide + H2O (R04908, EC 1.4.3.4). Catalysed by monoamine oxidase: CYPRO_0842.
Serotonin => 5-Hydroxyindoleacetaldehyde. Serotonin + H2O + Oxygen <=> 5-Hydroxyindoleacetaldehyde + Ammonia + Hydrogen peroxide (R02908, EC 1.4.3.4). Catalysed by monoamine oxidase: CYPRO_0842.
5-Hydroxyindoleacetaldehyde => 5-Hydroxyindoleacetate. 5-Hydroxyindoleacetaldehyde + NAD+ + H2O <=> 5-Hydroxyindoleacetate + H+ + NADH (R04903, EC 1.2.1.3). Catalysed by aldehyde dehydrogenase (NAD+): CYPRO_1155, CYPRO_2064.
Tryptamine => Indole-3-acetaldehyde. Tryptamine + H2O + Oxygen <=> Indole-3-acetaldehyde + Ammonia + Hydrogen peroxide (R02173, EC 1.4.3.4). Catalysed by monoamine oxidase: CYPRO_0842.

The pathway described above: Tryptophan metabolism - Cyclonatronum proteinivorum
KEGG pathway cprv00380
Class: Metabolism > Amino acid metabolism
